Organism: Phyllostachys edulis
Source: MapMan bin assignment (PLAZA 5.0)

Genes assigned to this bin (2):
- PH02Gene07205
- PH02Gene23081

MapMan bin: Protein translocation > endoplasmic reticulum > GET post-translational insertion system > component GET3
Identifier: 23.3.2.1
Parent bin: Protein translocation > endoplasmic reticulum > GET post-translational insertion system
